AMP biosynthesis via salvage pathway in Lysinibacillus macroides

Class: Purine metabolism. Proteins placed by automatic annotation (unreviewed entries).

Sub-pathway: AMP from ADP
Step 1 of 1: adenylate kinase (EC 2.7.4.3). Genes: adk (ADM90_23460, A0A0M9DGX1)
  AMP + ATP = 2 ADP [RHEA:12973]

Sub-pathway: AMP from adenine
Step 1 of 1: adenine phosphoribosyltransferase (EC 2.4.2.7). Genes: apt (ADM90_17920, A0A0N0CV93)
  AMP + diphosphate = 5-phospho-alpha-D-ribose 1-diphosphate + adenine [RHEA:16609]
